A KEGG organism pathway
Organism: Anatilimnocola aggregata (Prokaryotes > Bacteria > Planctomycetota > Anatilimnocola)
Derived from the reference map by orthology, which does not show that the pathway is active here.

Reactions
* D-Glucose 1-phosphate <=> D-Glucose 6-phosphate (R08639, EC 5.4.2.2). Catalysed by phosphoglucomutase: pgcA (ETAA8_43180).
* D-Glucose 6-phosphate <=> 1D-myo-Inositol 3-phosphate (R07324, EC 5.5.1.4). Catalysed by myo-inositol-1-phosphate synthase: ETAA8_10430.
* 1D-myo-Inositol 3-phosphate => myo-Inositol. 1D-myo-Inositol 3-phosphate + H2O <=> myo-Inositol + Orthophosphate (R01187, EC 3.1.3.25). Catalysed by myo-inositol-1(or 4)-monophosphatase: suhB (ETAA8_31090).
* D-Glucose => D-Glucose 6-phosphate. ATP + D-Glucose <=> ADP + D-Glucose 6-phosphate (R00299, EC 2.7.1.2). Catalysed by glucokinase: glcK_1 (ETAA8_38370), glcK_2 (ETAA8_44420), gmuE (ETAA8_59170).

Name of this pathway: Streptomycin biosynthesis - Anatilimnocola aggregata
KEGG pathway aagg00521
Class: Metabolism > Biosynthesis of other secondary metabolites
